MapMan bin: Cytoskeleton organisation > actin and tubulin folding > Prefoldin co-chaperone complex > component PFD4
Species: Arabidopsis thaliana
Database: MapMan bin assignment (MapMan store resource 532)
Identifier: 20.3.2.4
Parent bin: Cytoskeleton organisation > actin and tubulin folding > Prefoldin co-chaperone complex

Genes assigned to this bin (1):
- AIP3 (ABI3-interacting protein 3)
